DNA damage response > nonhomologous end-joining (NHEJ) repair
Chara braunii, MapMan bin assignment (PLAZA 5.0)

Identifier: 14.4
Parent bin: DNA damage response
Child terms with annotated genes: DNA damage response > nonhomologous end-joining (NHEJ) repair > Ku70-Ku80 helicase complex (2); DNA damage response > nonhomologous end-joining (NHEJ) repair > KU-helicase-associated DNA exonuclease (WEX) (1)

DNA damage response > nonhomologous end-joining (NHEJ) repair > Ku70-Ku80 helicase complex (2):
CBR_g19434, CBR_g30081

DNA damage response > nonhomologous end-joining (NHEJ) repair > KU-helicase-associated DNA exonuclease (WEX) (1):
CBR_g965
